Organism: Variovorax paradoxus. Proteins placed by automatic annotation (unreviewed entries).

Sub-pathway: formate from formaldehyde (H(4)MPT route)
Step 3 of 5: methenyltetrahydromethanopterin cyclohydrolase (EC 3.5.4.27). Genes: mch (VPARA_01190, A0A0H2M9B1)
  5,10-methenyl-5,6,7,8-tetrahydromethanopterin + H2O = N(5)-formyl-5,6,7,8-tetrahydromethanopterin + H(+) [RHEA:19053]
Step 4 of 5: formylmethanofuran--tetrahydromethanopterin N-formyltransferase (EC 2.3.1.101). Genes: fhcD (VPARA_01030, A0A0H2M999)
  N-formylmethanofuran + 5,6,7,8-tetrahydromethanopterin + H(+) = N(5)-formyl-5,6,7,8-tetrahydromethanopterin + methanofuran [RHEA:18061]

Pathway: formaldehyde degradation (one-carbon metabolism) in Variovorax paradoxus.
